Organism: Nitrospirillum viridazoti CBAmc. Proteins placed by automatic annotation (unreviewed entries).

Sub-pathway: GMP from XMP (L-Gln route)
Step 1 of 1: GMP synthase (glutamine-hydrolyzing) (EC 6.3.5.2). Genes: guaA (Y958_04630, A0A248JPM2)
  XMP + L-glutamine + ATP + H2O = GMP + L-glutamate + AMP + diphosphate + 2 H(+) [RHEA:11680]

Pathway: GMP biosynthesis (purine metabolism) in Nitrospirillum viridazoti CBAmc.
